Nitrate reduction (assimilation) in Mycolicibacterium mucogenicum DSM 44124

Class: Nitrogen metabolism. Proteins placed by automatic annotation (unreviewed entries).

Member: assimilatory sulfite reductase (ferredoxin) (EC 1.8.7.1). Genes: nirB (C1S78_001420, A0A8E4W2Y2)
  hydrogen sulfide + 6 oxidized [2Fe-2S]-[ferredoxin] + 3 H2O = sulfite + 6 reduced [2Fe-2S]-[ferredoxin] + 7 H(+) [RHEA:23132]
